Mismatch repair - Buttiauxella selenatireducens
KEGG pathway bsel03430
Organism: Buttiauxella selenatireducens (Prokaryotes > Bacteria > Enterobacteria > Buttiauxella)
Genes are placed on KEGG's reference pathway by orthology. The organism may not use every step.
Only part of this genome's gene assignments is listed here.
Class: Genetic Information Processing > Replication and repair

[Genes]
  sbcB (RHD99_08190): exodeoxyribonuclease I [K01141; EC 3.1.11.1]
  ligA (RHD99_06195): DNA ligase (NAD+) [K01972; EC 6.5.1.2]
  ligB (RHD99_23565): DNA ligase (NAD+) [K01972; EC 6.5.1.2]
  dnaE (RHD99_19655): DNA polymerase III subunit alpha [K02337; EC 2.7.7.7]
  dnaN (RHD99_00010): DNA polymerase III subunit beta [K02338; EC 2.7.7.7]
  RHD99_02730: DNA polymerase III subunit chi [K02339; EC 2.7.7.7]
  holA (RHD99_17725): DNA polymerase III subunit delta [K02340; EC 2.7.7.7]
  holB (RHD99_15270): DNA polymerase III subunit delta' [K02341; EC 2.7.7.7]
  dnaQ (RHD99_19495): DNA polymerase III subunit epsilon [K02342; EC 2.7.7.7]
  dnaX (RHD99_18665): DNA polymerase III subunit gamma/tau [K02343; EC 2.7.7.7]
  RHD99_02985: DNA polymerase III subunit psi [K02344; EC 2.7.7.7]
  ssb (RHD99_13565): single-strand DNA-binding protein [K03111]
  ssb1 (RHD99_22200): single-strand DNA-binding protein [K03111]
  mutS (RHD99_04540): DNA mismatch repair protein MutS [K03555]
  mutL (RHD99_21460): DNA mismatch repair protein MutL [K03572]
  mutH (RHD99_04105): DNA mismatch repair protein MutH [K03573]
  xseA (RHD99_05875): exodeoxyribonuclease VII large subunit [K03601; EC 3.1.11.6]
  xseB (RHD99_18990): exodeoxyribonuclease VII small subunit [K03602; EC 3.1.11.6]
  uvrD (RHD99_22860): ATP-dependent DNA helicase UvrD/PcrA/SRS2 [K03657; EC 5.6.2.4]
  dam (RHD99_01585): DNA adenine methylase [K06223; EC 2.1.1.72]
  recJ (RHD99_03815): single-stranded-DNA-specific exonuclease [K07462; EC 3.1.-.-]
  exoX (RHD99_09935): exodeoxyribonuclease X [K10857; EC 3.1.11.-]
